Organism: Physcomitrella patens
Source: PlantRegMap
Method: promoter scan with the factor's binding motif, no further support

Genes with the motif in their promoter (1031):
Pp3c10_11500, Pp3c10_12080, Pp3c10_12300, Pp3c10_12440, Pp3c10_13060, Pp3c10_1440, Pp3c10_14590, Pp3c10_14660, Pp3c10_14820, Pp3c10_14830, Pp3c10_16570, Pp3c10_17410, Pp3c10_17420, Pp3c10_17500, Pp3c10_17710, Pp3c10_1820, Pp3c10_18362, Pp3c10_21580, Pp3c10_22230, Pp3c10_23110, Pp3c10_2390, Pp3c10_2400, Pp3c10_24690, Pp3c10_25320, Pp3c10_25350,
Pp3c10_25720, Pp3c10_2610, Pp3c10_2626, Pp3c10_280, Pp3c10_3030, Pp3c10_3240, Pp3c10_3470, Pp3c10_3690, Pp3c10_3750, Pp3c10_3760, Pp3c10_4160, Pp3c10_4460, Pp3c10_4720, Pp3c10_4830, Pp3c10_4870, Pp3c10_5250, Pp3c10_5840, Pp3c10_6410, Pp3c10_7480, Pp3c10_8404, Pp3c10_9710, Pp3c10_9870, Pp3c11_10100, Pp3c11_10870, Pp3c11_10940,
Pp3c11_11200, Pp3c11_11360, Pp3c11_12230, Pp3c11_12240, Pp3c11_13900, Pp3c11_14620, Pp3c11_15740, Pp3c11_17060, Pp3c11_17090, Pp3c11_17091, Pp3c11_17270, Pp3c11_19330, Pp3c11_21460, Pp3c11_2190, Pp3c11_22180, Pp3c11_22300, Pp3c11_22440, Pp3c11_25100, Pp3c11_2540, Pp3c11_26270, Pp3c11_26290, Pp3c11_2730, Pp3c11_2850, Pp3c11_3290, Pp3c11_3600,
Pp3c11_4880, Pp3c11_5330, Pp3c11_5950, Pp3c11_740, Pp3c11_8540, Pp3c11_8680, Pp3c11_9240, Pp3c12_10580, Pp3c12_10700, Pp3c12_12300, Pp3c12_12310, Pp3c12_12930, Pp3c12_1330, Pp3c12_1420, Pp3c12_14420, Pp3c12_14840, Pp3c12_1530, Pp3c12_15570, Pp3c12_16120, Pp3c12_16890, Pp3c12_17760, Pp3c12_18150, Pp3c12_20610, Pp3c12_21460, Pp3c12_21520,
Pp3c12_2160, Pp3c12_21640, Pp3c12_22200, Pp3c12_23490, Pp3c12_24791, Pp3c12_2550, Pp3c12_3460, Pp3c12_4430, Pp3c12_7910, Pp3c12_9090, Pp3c12_9135, Pp3c12_9160, Pp3c13_12170, Pp3c13_13300, Pp3c13_1370, Pp3c13_13852, Pp3c13_13960, Pp3c13_14220, Pp3c13_14680, Pp3c13_14688, Pp3c13_1470, Pp3c13_15400, Pp3c13_16370, Pp3c13_16660, Pp3c13_16730,
Pp3c13_17300, Pp3c13_20000, Pp3c13_2330, Pp3c13_2370, Pp3c13_23850, Pp3c13_2730, Pp3c13_3360, Pp3c13_3880, Pp3c13_6560, Pp3c13_690, Pp3c13_7580, Pp3c13_9200, Pp3c13_9320, Pp3c13_9737, Pp3c14_10250, Pp3c14_10400, Pp3c14_10610, Pp3c14_10611, Pp3c14_13050, Pp3c14_13060, Pp3c14_13063, Pp3c14_13240, Pp3c14_13670, Pp3c14_14340, Pp3c14_14900,
Pp3c14_15590, Pp3c14_15630, Pp3c14_16570, Pp3c14_16900, Pp3c14_18631, Pp3c14_18790, Pp3c14_19010, Pp3c14_19830, Pp3c14_19990, Pp3c14_20800, Pp3c14_21910, Pp3c14_22510, Pp3c14_22550, Pp3c14_22720, Pp3c14_22920, Pp3c14_23720, Pp3c14_24160, Pp3c14_24566, Pp3c14_25480, Pp3c14_26220, Pp3c14_26740, Pp3c14_26820, Pp3c14_26902, Pp3c14_310, Pp3c14_3370,
Pp3c14_4000, Pp3c14_4010, Pp3c14_4310, Pp3c14_4540, Pp3c14_5502, Pp3c14_6499, Pp3c14_6740, Pp3c14_7420, Pp3c14_8800, Pp3c14_9040, Pp3c14_9588, Pp3c15_10471, Pp3c15_13750, Pp3c15_14440, Pp3c15_15020, Pp3c15_15230, Pp3c15_15580, Pp3c15_15770, Pp3c15_16120, Pp3c15_16660, Pp3c15_16800, Pp3c15_16820, Pp3c15_17700, Pp3c15_18140, Pp3c15_18790,
Pp3c15_19260, Pp3c15_20480, Pp3c15_21580, Pp3c15_22030, Pp3c15_22900, Pp3c15_23320, Pp3c15_23380, Pp3c15_24380, Pp3c15_3420, Pp3c15_3950, Pp3c15_4100, Pp3c15_4130, Pp3c15_4670, Pp3c15_6032, Pp3c15_6180, Pp3c15_6280, Pp3c15_7750, Pp3c15_7950, Pp3c15_8550, Pp3c15_9790, Pp3c16_10470, Pp3c16_1080, Pp3c16_12380, Pp3c16_13480, Pp3c16_15780,
Pp3c16_16020, Pp3c16_16030, Pp3c16_16420, Pp3c16_17390, Pp3c16_18400, Pp3c16_19100, Pp3c16_19750, Pp3c16_19950, Pp3c16_20090, Pp3c16_20920, Pp3c16_20923, Pp3c16_21110, Pp3c16_21720, Pp3c16_21850, Pp3c16_23780, Pp3c16_2420, Pp3c16_2450, Pp3c16_25910, Pp3c16_290, Pp3c16_5680, Pp3c16_620, Pp3c16_680, Pp3c16_7350, Pp3c16_7580, Pp3c16_7690,
Pp3c16_770, Pp3c16_7930, Pp3c16_8090, Pp3c16_8610, Pp3c16_9360, Pp3c17_11374, Pp3c17_1210, Pp3c17_12450, Pp3c17_12460, Pp3c17_13310, Pp3c17_13480, Pp3c17_13780, Pp3c17_13790, Pp3c17_14759, Pp3c17_14810, Pp3c17_1530, Pp3c17_16280, Pp3c17_17610, Pp3c17_17900, Pp3c17_18950, Pp3c17_20230, Pp3c17_20320, Pp3c17_21570, Pp3c17_21590, Pp3c17_21720,
Pp3c17_22600, Pp3c17_23220, Pp3c17_24100, Pp3c17_24120, Pp3c17_2700, Pp3c17_4180, Pp3c17_470, Pp3c17_4970, Pp3c17_5630, Pp3c17_6960, Pp3c17_7090, Pp3c17_7350, Pp3c17_7560, Pp3c17_7890, Pp3c17_8320, Pp3c17_9350, Pp3c18_11030, Pp3c18_11160, Pp3c18_11180, Pp3c18_12460, Pp3c18_13210, Pp3c18_14610, Pp3c18_15100, Pp3c18_15780, Pp3c18_15783,
Pp3c18_16630, Pp3c18_17600, Pp3c18_17900, Pp3c18_18100, Pp3c18_18290, Pp3c18_18370, Pp3c18_18510, Pp3c18_19560, Pp3c18_19720, Pp3c18_20180, Pp3c18_20230, Pp3c18_20500, Pp3c18_21470, Pp3c18_21640, Pp3c18_22220, Pp3c18_22330, Pp3c18_3160, Pp3c18_4570, Pp3c18_4930, Pp3c18_5299, Pp3c18_6510, Pp3c18_7530, Pp3c18_8320, Pp3c18_9540, Pp3c18_9650,
Pp3c19_10110, Pp3c19_13320, Pp3c19_13460, Pp3c19_15670, Pp3c19_17100, Pp3c19_17890, Pp3c19_18615, Pp3c19_19090, Pp3c19_19770, Pp3c19_2080, Pp3c19_22150, Pp3c19_4450, Pp3c19_4890, Pp3c19_5030, Pp3c19_5210, Pp3c19_5850, Pp3c19_6250, Pp3c19_6320, Pp3c19_6350, Pp3c19_6490, Pp3c19_6530, Pp3c19_6909, Pp3c19_8330, Pp3c19_9629, Pp3c19_9720,
Pp3c1_10690, Pp3c1_12040, Pp3c1_12120, Pp3c1_12730, Pp3c1_12810, Pp3c1_12820, Pp3c1_12830, Pp3c1_14290, Pp3c1_14670, Pp3c1_14740, Pp3c1_15460, Pp3c1_15810, Pp3c1_17880, Pp3c1_18120, Pp3c1_18350, Pp3c1_19060, Pp3c1_19230, Pp3c1_19630, Pp3c1_21250, Pp3c1_21700, Pp3c1_23900, Pp3c1_24340, Pp3c1_24560, Pp3c1_24790, Pp3c1_24800,
Pp3c1_250, Pp3c1_25590, Pp3c1_25760, Pp3c1_26670, Pp3c1_27170, Pp3c1_27779, Pp3c1_28001, Pp3c1_28430, Pp3c1_28690, Pp3c1_28900, Pp3c1_30400, Pp3c1_3060, Pp3c1_30770, Pp3c1_30790, Pp3c1_31068, Pp3c1_32200, Pp3c1_330, Pp3c1_33790, Pp3c1_35180, Pp3c1_35630, Pp3c1_35640, Pp3c1_35930, Pp3c1_35970, Pp3c1_3700, Pp3c1_37090,
Pp3c1_37790, Pp3c1_38600, Pp3c1_39390, Pp3c1_39990, Pp3c1_40560, Pp3c1_40790, Pp3c1_41111, Pp3c1_42380, Pp3c1_4720, Pp3c1_490, Pp3c1_5790, Pp3c1_5840, Pp3c1_60, Pp3c1_6050, Pp3c1_6120, Pp3c1_6240, Pp3c1_6710, Pp3c1_6750, Pp3c1_70, Pp3c1_7270, Pp3c1_8199, Pp3c20_10280, Pp3c20_10290, Pp3c20_12300, Pp3c20_13440,
Pp3c20_1360, Pp3c20_13790, Pp3c20_13830, Pp3c20_14045, Pp3c20_14250, Pp3c20_14330, Pp3c20_15954, Pp3c20_16090, Pp3c20_16110, Pp3c20_16340, Pp3c20_17110, Pp3c20_17290, Pp3c20_19010, Pp3c20_19840, Pp3c20_20591, Pp3c20_20754, Pp3c20_20920, Pp3c20_21160, Pp3c20_21210, Pp3c20_21220, Pp3c20_2200, Pp3c20_22429, Pp3c20_23037, Pp3c20_2470, Pp3c20_5880,
Pp3c20_5990, Pp3c20_6229, Pp3c20_7080, Pp3c20_7250, Pp3c20_7260, Pp3c20_7320, Pp3c20_7600, Pp3c20_7670, Pp3c20_9160, Pp3c20_9540, Pp3c21_10470, Pp3c21_10940, Pp3c21_11830, Pp3c21_11850, Pp3c21_12240, Pp3c21_12630, Pp3c21_128, Pp3c21_13840, Pp3c21_1385, Pp3c21_1420, Pp3c21_14950, Pp3c21_15360, Pp3c21_18280, Pp3c21_19110, Pp3c21_19210,
Pp3c21_19760, Pp3c21_21340, Pp3c21_22390, Pp3c21_22610, Pp3c21_2460, Pp3c21_3199, Pp3c21_3200, Pp3c21_3230, Pp3c21_3520, Pp3c21_5280, Pp3c21_5320, Pp3c21_6260, Pp3c21_6600, Pp3c21_6850, Pp3c21_7380, Pp3c21_7390, Pp3c21_8090, Pp3c21_9600, Pp3c21_9890, Pp3c21_9970, Pp3c22_1010, Pp3c22_10800, Pp3c22_11620, Pp3c22_12350, Pp3c22_13120,
Pp3c22_13330, Pp3c22_14190, Pp3c22_15260, Pp3c22_17099, Pp3c22_18310, Pp3c22_18810, Pp3c22_22890, Pp3c22_22940, Pp3c22_22960, Pp3c22_23080, Pp3c22_2310, Pp3c22_2470, Pp3c22_3300, Pp3c22_3620, Pp3c22_3970, Pp3c22_3980, Pp3c22_5920, Pp3c22_6690, Pp3c22_7125, Pp3c22_7720, Pp3c22_8217, Pp3c22_840, Pp3c22_8770, Pp3c22_9050, Pp3c22_9051,
Pp3c22_9100, Pp3c22_9340, Pp3c23_10310, Pp3c23_11030, Pp3c23_12050, Pp3c23_12730, Pp3c23_12920, Pp3c23_12950, Pp3c23_14110, Pp3c23_14740, Pp3c23_15130, Pp3c23_15710, Pp3c23_15730, Pp3c23_15820, Pp3c23_16240, Pp3c23_16260, Pp3c23_18370, Pp3c23_18440, Pp3c23_18800, Pp3c23_19120, Pp3c23_19160, Pp3c23_20110, Pp3c23_22150, Pp3c23_22690, Pp3c23_2580,
Pp3c23_5340, Pp3c23_6150, Pp3c23_8100, Pp3c23_8560, Pp3c23_8790, Pp3c23_9300, Pp3c23_9800, Pp3c24_10300, Pp3c24_11450, Pp3c24_11640, Pp3c24_12210, Pp3c24_12770, Pp3c24_14500, Pp3c24_1550, Pp3c24_16040, Pp3c24_16740, Pp3c24_1750, Pp3c24_18230, Pp3c24_18240, Pp3c24_18330, Pp3c24_18490, Pp3c24_18550, Pp3c24_19130, Pp3c24_19500, Pp3c24_3750,
Pp3c24_5760, Pp3c24_6748, Pp3c24_7020, Pp3c24_7130, Pp3c24_7200, Pp3c24_8090, Pp3c24_9060, Pp3c24_9340, Pp3c24_9389, Pp3c24_9456, Pp3c24_9460, Pp3c25_10100, Pp3c25_10330, Pp3c25_10340, Pp3c25_10820, Pp3c25_13030, Pp3c25_13230, Pp3c25_1380, Pp3c25_14420, Pp3c25_15230, Pp3c25_15450, Pp3c25_2200, Pp3c25_3300, Pp3c25_5180, Pp3c25_5190,
Pp3c25_5299, Pp3c25_5680, Pp3c25_8790, Pp3c25_8810, Pp3c25_9390, Pp3c26_10800, Pp3c26_11230, Pp3c26_11300, Pp3c26_1220, Pp3c26_14030, Pp3c26_14210, Pp3c26_1510, Pp3c26_210, Pp3c26_2130, Pp3c26_2430, Pp3c26_3240, Pp3c26_3430, Pp3c26_3830, Pp3c26_4030, Pp3c26_4470, Pp3c26_640, Pp3c26_6600, Pp3c26_670, Pp3c26_871, Pp3c26_9450,
Pp3c26_9950, Pp3c26_9960, Pp3c27_110, Pp3c27_2440, Pp3c27_3630, Pp3c27_390, Pp3c27_4570, Pp3c27_4740, Pp3c27_5270, Pp3c27_5280, Pp3c27_5770, Pp3c27_6280, Pp3c27_8710, Pp3c2_10440, Pp3c2_10540, Pp3c2_10980, Pp3c2_11320, Pp3c2_1220, Pp3c2_13610, Pp3c2_14660, Pp3c2_15430, Pp3c2_16270, Pp3c2_17200, Pp3c2_17520, Pp3c2_17720,
Pp3c2_17830, Pp3c2_18170, Pp3c2_18826, Pp3c2_19310, Pp3c2_20460, Pp3c2_21080, Pp3c2_21370, Pp3c2_2170, Pp3c2_23100, Pp3c2_24130, Pp3c2_24830, Pp3c2_2520, Pp3c2_2550, Pp3c2_2575, Pp3c2_26100, Pp3c2_27740, Pp3c2_27820, Pp3c2_28110, Pp3c2_28180, Pp3c2_28182, Pp3c2_29040, Pp3c2_29200, Pp3c2_29210, Pp3c2_29219, Pp3c2_29220,
Pp3c2_30459, Pp3c2_3050, Pp3c2_31070, Pp3c2_31072, Pp3c2_31241, Pp3c2_31540, Pp3c2_32360, Pp3c2_32740, Pp3c2_34330, Pp3c2_3570, Pp3c2_35720, Pp3c2_36750, Pp3c2_36751, Pp3c2_36830, Pp3c2_37670, Pp3c2_38270, Pp3c2_3830, Pp3c2_3850, Pp3c2_4190, Pp3c2_4700, Pp3c2_4910, Pp3c2_5938, Pp3c2_6100, Pp3c2_8330, Pp3c2_9110,
Pp3c3_11090, Pp3c3_11190, Pp3c3_12140, Pp3c3_12150, Pp3c3_13770, Pp3c3_14859, Pp3c3_15720, Pp3c3_15970, Pp3c3_16310, Pp3c3_17140, Pp3c3_17207, Pp3c3_1740, Pp3c3_17550, Pp3c3_17800, Pp3c3_20400, Pp3c3_21450, Pp3c3_22469, Pp3c3_22480, Pp3c3_23230, Pp3c3_24210, Pp3c3_24220, Pp3c3_2440, Pp3c3_24510, Pp3c3_24710, Pp3c3_26090,
Pp3c3_26490, Pp3c3_26520, Pp3c3_26738, Pp3c3_2760, Pp3c3_29500, Pp3c3_29790, Pp3c3_30230, Pp3c3_30360, Pp3c3_30970, Pp3c3_31820, Pp3c3_32330, Pp3c3_32920, Pp3c3_33370, Pp3c3_33530, Pp3c3_35570, Pp3c3_35700, Pp3c3_35860, Pp3c3_36040, Pp3c3_36390, Pp3c3_36480, Pp3c3_36869, Pp3c3_36960, Pp3c3_3800, Pp3c3_6750, Pp3c3_7850,
Pp3c3_9110, Pp3c3_9390, Pp3c4_11220, Pp3c4_13040, Pp3c4_14140, Pp3c4_15480, Pp3c4_15860, Pp3c4_17500, Pp3c4_17650, Pp3c4_17980, Pp3c4_1810, Pp3c4_18132, Pp3c4_19620, Pp3c4_19700, Pp3c4_19860, Pp3c4_20430, Pp3c4_21350, Pp3c4_22490, Pp3c4_24030, Pp3c4_24650, Pp3c4_24790, Pp3c4_24940, Pp3c4_25750, Pp3c4_25980, Pp3c4_26250,
Pp3c4_26280, Pp3c4_26380, Pp3c4_27380, Pp3c4_28070, Pp3c4_28110, Pp3c4_28160, Pp3c4_29560, Pp3c4_30330, Pp3c4_30600, Pp3c4_31430, Pp3c4_3160, Pp3c4_3490, Pp3c4_3870, Pp3c4_5910, Pp3c4_6130, Pp3c4_6570, Pp3c4_6580, Pp3c4_6910, Pp3c4_7440, Pp3c4_7660, Pp3c4_8520, Pp3c4_8970, Pp3c5_10300, Pp3c5_11600, Pp3c5_11640,
Pp3c5_11690, Pp3c5_120, Pp3c5_12260, Pp3c5_13600, Pp3c5_14090, Pp3c5_1410, Pp3c5_14780, Pp3c5_15240, Pp3c5_15750, Pp3c5_15760, Pp3c5_16770, Pp3c5_16910, Pp3c5_17700, Pp3c5_17840, Pp3c5_18580, Pp3c5_19390, Pp3c5_19510, Pp3c5_19514, Pp3c5_19530, Pp3c5_19670, Pp3c5_20169, Pp3c5_20420, Pp3c5_20880, Pp3c5_21090, Pp3c5_21580,
Pp3c5_21790, Pp3c5_22060, Pp3c5_24940, Pp3c5_25290, Pp3c5_26270, Pp3c5_26480, Pp3c5_2700, Pp3c5_2710, Pp3c5_28951, Pp3c5_4210, Pp3c5_5240, Pp3c5_5380, Pp3c5_6590, Pp3c5_7330, Pp3c5_7990, Pp3c5_8720, Pp3c5_9040, Pp3c5_9050, Pp3c6_10265, Pp3c6_1160, Pp3c6_1170, Pp3c6_11870, Pp3c6_11940, Pp3c6_14200, Pp3c6_1480,
Pp3c6_15150, Pp3c6_15540, Pp3c6_15920, Pp3c6_1600, Pp3c6_17130, Pp3c6_17470, Pp3c6_17910, Pp3c6_18430, Pp3c6_18950, Pp3c6_19270, Pp3c6_19750, Pp3c6_20110, Pp3c6_20300, Pp3c6_21270, Pp3c6_21330, Pp3c6_21460, Pp3c6_22238, Pp3c6_22700, Pp3c6_23100, Pp3c6_23570, Pp3c6_23780, Pp3c6_23800, Pp3c6_24370, Pp3c6_2480, Pp3c6_25409,
Pp3c6_26500, Pp3c6_26870, Pp3c6_2710, Pp3c6_27160, Pp3c6_27410, Pp3c6_29640, Pp3c6_3120, Pp3c6_3320, Pp3c6_3400, Pp3c6_3810, Pp3c6_3830, Pp3c6_5678, Pp3c6_5840, Pp3c6_6000, Pp3c6_700, Pp3c6_7350, Pp3c6_7360, Pp3c6_7940, Pp3c6_8007, Pp3c6_8320, Pp3c6_8450, Pp3c6_8650, Pp3c6_8830, Pp3c6_9050, Pp3c6_9080,
Pp3c6_9390, Pp3c7_10610, Pp3c7_11140, Pp3c7_11740, Pp3c7_13070, Pp3c7_14070, Pp3c7_1410, Pp3c7_14660, Pp3c7_15510, Pp3c7_15690, Pp3c7_17660, Pp3c7_18590, Pp3c7_18910, Pp3c7_19559, Pp3c7_1960, Pp3c7_1980, Pp3c7_200, Pp3c7_21150, Pp3c7_21160, Pp3c7_21880, Pp3c7_23160, Pp3c7_23190, Pp3c7_24370, Pp3c7_25170, Pp3c7_25470,
Pp3c7_25800, Pp3c7_26189, Pp3c7_26260, Pp3c7_26650, Pp3c7_27030, Pp3c7_3021, Pp3c7_4080, Pp3c7_4640, Pp3c7_470, Pp3c7_4820, Pp3c7_5070, Pp3c7_5600, Pp3c7_6070, Pp3c7_6540, Pp3c7_6930, Pp3c7_6970, Pp3c7_7760, Pp3c7_8280, Pp3c7_9780, Pp3c7_9800, Pp3c8_1070, Pp3c8_11249, Pp3c8_11620, Pp3c8_12014, Pp3c8_12220,
Pp3c8_12480, Pp3c8_13590, Pp3c8_14139, Pp3c8_14180, Pp3c8_14250, Pp3c8_14860, Pp3c8_14930, Pp3c8_16150, Pp3c8_16640, Pp3c8_17880, Pp3c8_18320, Pp3c8_18940, Pp3c8_18990, Pp3c8_19000, Pp3c8_19420, Pp3c8_19810, Pp3c8_22210, Pp3c8_230, Pp3c8_23440, Pp3c8_25070, Pp3c8_25510, Pp3c8_3159, Pp3c8_3260, Pp3c8_3820, Pp3c8_4020,
Pp3c8_5640, Pp3c8_6080, Pp3c8_6680, Pp3c8_6700, Pp3c8_7000, Pp3c8_9030, Pp3c9_10220, Pp3c9_10560, Pp3c9_10730, Pp3c9_11020, Pp3c9_1130, Pp3c9_1140, Pp3c9_12290, Pp3c9_12690, Pp3c9_1280, Pp3c9_14570, Pp3c9_1480, Pp3c9_14880, Pp3c9_14890, Pp3c9_1610, Pp3c9_1614, Pp3c9_17060, Pp3c9_1750, Pp3c9_17770, Pp3c9_17890,
Pp3c9_1790, Pp3c9_18850, Pp3c9_19220, Pp3c9_19830, Pp3c9_19924, Pp3c9_20360, Pp3c9_20930, Pp3c9_21470, Pp3c9_24880, Pp3c9_25680, Pp3c9_25950, Pp3c9_3780, Pp3c9_3860, Pp3c9_4250, Pp3c9_5570, Pp3c9_5580, Pp3c9_5740, Pp3c9_6470, Pp3c9_7700, Pp3c9_7729, Pp3c9_9290, Pp3c9_9314, Pp3s123_10, Pp3s32_200, Pp3s32_220,
Pp3s42_40, Pp3s42_50, Pp3s50_40, Pp3s62_60, Pp3s96_30, Pp3s96_40

Regulon: Pp3c8_8720 targets
